Pathway: Ubiquinone and other terpenoid-quinone biosynthesis - Mesobacillus subterraneus
KEGG pathway msut00130
Organism: Mesobacillus subterraneus (Prokaryotes > Bacteria > Bacilli > Mesobacillus)
Genes are placed on KEGG's reference pathway by orthology. The organism may not use every step.
Class: Metabolism > Metabolism of cofactors and vitamins

Menaquinone biosynthesis, chorismate (+ polyprenyl-PP) => menaquinol (module M00116, partly present):
(1) Chorismate <=> Isochorismate. Reaction R01717. No gene is listed for this step.
(2) Isochorismate => 2-Succinyl-5-enolpyruvyl-6-hydroxy-3-cyclohexene-1-carboxylate. Isochorismate + 2-Oxoglutarate <=> 2-Succinyl-5-enolpyruvyl-6-hydroxy-3-cyclohexene-1-carboxylate + CO2 (R08165, EC 2.2.1.9). Catalysed by 2-succinyl-5-enolpyruvyl-6-hydroxy-3-cyclohexene-1-carboxylate synthase: menD (LC048_03010).
(3) 2-Succinyl-5-enolpyruvyl-6-hydroxy-3-cyclohexene-1-carboxylate => (1R,6R)-6-Hydroxy-2-succinylcyclohexa-2,4-diene-1-carboxylate. 2-Succinyl-5-enolpyruvyl-6-hydroxy-3-cyclohexene-1-carboxylate <=> (1R,6R)-6-Hydroxy-2-succinylcyclohexa-2,4-diene-1-carboxylate + Pyruvate (R08166, EC 4.2.99.20). Catalysed by 2-succinyl-6-hydroxy-2,4-cyclohexadiene-1-carboxylate synthase: menH (LC048_03015).
(4) (1R,6R)-6-Hydroxy-2-succinylcyclohexa-2,4-diene-1-carboxylate => 2-Succinylbenzoate. 2-Succinylbenzoate + H2O <=> (1R,6R)-6-Hydroxy-2-succinylcyclohexa-2,4-diene-1-carboxylate (R04031, EC 4.2.1.113). Catalysed by o-succinylbenzoate synthase: menC (LC048_03030).
(5) 2-Succinylbenzoate => 2-Succinylbenzoyl-CoA. Reaction R04030. No gene is listed for this step.
(6) 2-Succinylbenzoyl-CoA <=> 1,4-Dihydroxy-2-naphthoyl-CoA. 2-Succinylbenzoyl-CoA <=> 1,4-Dihydroxy-2-naphthoyl-CoA + H2O (R07263, EC 4.1.3.36). Catalysed by naphthoate synthase: menB (LC048_03020).
(7) 1,4-Dihydroxy-2-naphthoyl-CoA => 1,4-Dihydroxy-2-naphthoate. 1,4-Dihydroxy-2-naphthoyl-CoA + H2O <=> 1,4-Dihydroxy-2-naphthoate + CoA (R07262, EC 3.1.2.28). Catalysed by 1,4-dihydroxy-2-naphthoyl-CoA hydrolase: LC048_01750.
(8) 1,4-Dihydroxy-2-naphthoate + all-trans-Polyprenyl diphosphate => Demethylmenaquinol. all-trans-Polyprenyl diphosphate + 1,4-Dihydroxy-2-naphthoate <=> Demethylmenaquinol + Diphosphate + CO2 (R10757, EC 2.5.1.74). Catalysed by 1,4-dihydroxy-2-naphthoate polyprenyltransferase: LC048_03000.
(9) Demethylmenaquinol => Menaquinol. Demethylmenaquinol + S-Adenosyl-L-methionine <=> Menaquinol + S-Adenosyl-L-homocysteine (R09736, EC 2.1.1.163). Catalysed by demethylmenaquinone methyltransferase / 2-methoxy-6-polyprenyl-1,4-benzoquinol methylase: LC048_06485.

Further reactions:
* 2-Methoxy-6-all-trans-polyprenyl-1,4-benzoquinol => 5-Methoxy-2-methyl-3-(all-trans-polyprenyl)benzene-1,4-diol. S-Adenosyl-L-methionine + 2-Methoxy-6-all-trans-polyprenyl-1,4-benzoquinol <=> S-Adenosyl-L-homocysteine + 5-Methoxy-2-methyl-3-(all-trans-polyprenyl)benzene-1,4-diol (R09737, EC 2.1.1.201). Catalysed by demethylmenaquinone methyltransferase / 2-methoxy-6-polyprenyl-1,4-benzoquinol methylase: LC048_06485.
* Phylloquinone => Phylloquinol. Phylloquinone + NADH + H+ <=> Phylloquinol + NAD+ (R03816, EC 1.6.5.2). Catalysed by NAD(P)H dehydrogenase (quinone): LC048_19890; NAD(P)H dehydrogenase (quinone): wrbA (LC048_20450).
* Menaquinone => Menaquinol. Menaquinone + H+ + NADH <=> Menaquinol + NAD+ (R02964, EC 1.6.5.2). Catalysed by NAD(P)H dehydrogenase (quinone): LC048_19890; NAD(P)H dehydrogenase (quinone): wrbA.
* 3-(4-Hydroxyphenyl)pyruvate => Homogentisate. 3-(4-Hydroxyphenyl)pyruvate + Oxygen <=> Homogentisate + CO2 (R02521, EC 1.13.11.27). Catalysed by 4-hydroxyphenylpyruvate dioxygenase: hppD (LC048_12195).
* 2-Polyprenyl-6-methoxy-1,4-benzoquinone + S-Adenosyl-L-methionine <=> 2-Polyprenyl-3-methyl-6-methoxy-1,4-benzoquinone + S-Adenosyl-L-homocysteine (R08774). Catalysed by demethylmenaquinone methyltransferase / 2-methoxy-6-polyprenyl-1,4-benzoquinol methylase: LC048_06485.
